L-threonine biosynthesis in Natronorubrum daqingense

Class: Amino-acid biosynthesis. Proteins placed by automatic annotation (unreviewed entries).

Sub-pathway: L-threonine from L-aspartate
Step 1 of 5: aspartate kinase (EC 2.7.2.4). Genes: SAMN05421809_3132 (A0A1N7FA36)
  L-aspartate + ATP = 4-phospho-L-aspartate + ADP [RHEA:23776]
Step 4 of 5: homoserine kinase (EC 2.7.1.39). Genes: thrB (SAMN05421809_1042, A0A1N7A5W1)
  L-homoserine + ATP = O-phospho-L-homoserine + ADP + H(+) [RHEA:13985]
Step 5 of 5: threonine synthase (EC 4.2.3.1). Genes: SAMN05421809_3441 (A0A1N7FRX3)
  O-phospho-L-homoserine + H2O = L-threonine + phosphate [RHEA:10840]

Not placed at a step:
Other members. Genes: SAMN05421809_1780 (A0A1N7CMG8)
